Menaquinone biosynthesis in Methanobacterium subterraneum

Class: Quinol/quinone metabolism. Proteins placed by automatic annotation (unreviewed entries).

Other members. Genes: BK009_05225 (A0A2H4VTK5)
